Organism: Fraxinus excelsior (European ash)

Inferred computationally, by protein orthology, from the curated rice pathway; names of forms and residue numbers follow that pathway's proteins.

Steps in order:

Reaction 1: Glycerol kinase
Inputs: ATP + Glycerol
Outputs: ADP + G3P
Location: cytosol
Catalysed by: glycerol kinase, glycerol kinase activity (EC 2.7.1.30)
Where:
  G3P = sn-glycerol 3-phosphate(2-)
  glycerol kinase = any of Homologues of FGGY family of carbohydrate kinases (LOC_OS04G55410), FRAEX38873_v2_000355950
  Homologues of FGGY family of carbohydrate kinases (LOC_OS04G55410) = any of FRAEX38873_v2_000261300, FRAEX38873_v2_000224690, FRAEX38873_v2_000031950, FRAEX38873_v2_000345340
Leads to: step 2

Reaction 2: Glycerol-3-phosphate dehydrogenase
Inputs: G3P + ubiquinone
Outputs: DHAP + ubiquinol
Location: cytosol
Catalysed by: Homologues of glycerol-3-phosphate dehydrogenase (LOC_Os04g14790), glycerol-3-phosphate dehydrogenase (quinone) activity (EC 1.1.5.3)
Where:
  ubiquinone = ubiquinones
  DHAP = glycerone phosphate(2-)
  Homologues of glycerol-3-phosphate dehydrogenase (LOC_Os04g14790) = any of FRAEX38873_v2_000102260, FRAEX38873_v2_000135220

Genes (7): FRAEX38873_v2_000031950, FRAEX38873_v2_000102260, FRAEX38873_v2_000135220, FRAEX38873_v2_000224690, FRAEX38873_v2_000261300, FRAEX38873_v2_000345340, FRAEX38873_v2_000355950

Pathway: Glycerol degradation I
Plant Reactome R-FEX-1119321; GO: glycerol catabolic process (GO:0019563)

Part of: Carbohydrate metabolism